Pathway: Degradation of flavonoids - Paenibacillus stellifer
KEGG pathway pste00946
Organism: Paenibacillus stellifer (Prokaryotes > Bacteria > Bacilli > Paenibacillus)
The steps and any description are KEGG's general ones. This genome's genes are matched to them by orthology.
Only part of this genome's gene assignments is listed here.
Class: Metabolism > Biosynthesis of other secondary metabolites

Reactions
- Daidzin => Daidzein. Daidzin + H2O <=> Daidzein + beta-D-Glucose (R13051, EC 3.2.1.21). Catalysed by beta-glucosidase: PSTEL_01525, PSTEL_04645, PSTEL_12925; beta-glucosidase: PSTEL_08780.
- Genistin => Genistein. Genistin + H2O <=> Genistein + beta-D-Glucose (R13052, EC 3.2.1.21). Catalysed by beta-glucosidase: PSTEL_01525, PSTEL_04645, PSTEL_12925; beta-glucosidase: PSTEL_08780.
- Isoquercitrin => Quercetin. Isoquercitrin + H2O <=> Quercetin + beta-D-Glucose (R13065, EC 3.2.1.21). Catalysed by beta-glucosidase: PSTEL_01525, PSTEL_04645, PSTEL_12925; beta-glucosidase: PSTEL_08780.
- Naringenin 7-O-beta-D-glucoside => Naringenin. Naringenin 7-O-beta-D-glucoside + H2O <=> Naringenin + beta-D-Glucose (R13081, EC 3.2.1.21). Catalysed by beta-glucosidase: PSTEL_01525, PSTEL_04645, PSTEL_12925; beta-glucosidase: PSTEL_08780.
